A KEGG organism pathway
Organism: Danio aesculapii (panther danio) (Eukaryotes > Animals > Fishes > Cypriniformes)
Derived from the reference map by orthology, which does not show that the pathway is active here.
Only part of this genome's gene assignments is listed here.

[Genes]
get3 (130224795): arsenite/tail-anchored protein-transporting ATPase [K01551; EC 7.3.2.7, 7.3.-.-]
srp19 (130233951): signal recognition particle subunit SRP19 [K03105]
srp72 (130240595): signal recognition particle subunit SRP72 [K03108]
srp9 (130213780): signal recognition particle subunit SRP9 [K03109]
hspa5 (130228767): endoplasmic reticulum chaperone BiP [K09490; EC 5.6.1.10]
sec63 (130247709): translocation protein SEC63 [K09540]
immp1l (130232741): mitochondrial inner membrane protease subunit 1 [K09647; EC 3.4.21.-]
immp2l (130219299): mitochondrial inner membrane protease subunit 2 [K09648; EC 3.4.21.-]
sec61a1a (130230917): protein transport protein SEC61 subunit alpha [K10956]
sec61a1b (130231001): protein transport protein SEC61 subunit alpha [K10956]
srprb (130242280): signal recognition particle receptor subunit beta [K12272]
sec62 (130245713): translocation protein SEC62 [K12275]
spcs3 (130228899): signal peptidase complex subunit 3 [K12948; EC 3.4.-.-]
srpra (130245758): signal recognition particle receptor subunit alpha [K13431]
get4 (130238880): Golgi to ER traffic protein 4 [K23387]
ubl4a (130233135): ubiquitin-like protein 4 [K23388]
bag6 (130241499): large proline-rich protein BAG6 [K23390]
bag6l (130246558): large proline-rich protein BAG6 [K23390]

The pathway described above: Protein export - Danio aesculapii (panther danio)
KEGG pathway daes03060
Class: Genetic Information Processing > Folding, sorting and degradation
